Methylamine degradation in Propioniciclava flava

Class: One-carbon metabolism. Proteins placed by automatic annotation (unreviewed entries).

Other members. Genes: C1706_08045 (A0A4Q2EJR6)
